Organism: Lotus japonicus
Source: MapMan bin assignment (PLAZA 5.0)

Genes assigned to this bin (1):
- Lj2g0017765

MapMan bin: Protein homeostasis > ubiquitin-proteasome system > ubiquitin-fold protein conjugation > RUB/NEDD8 conjugation (neddylation) > RUB conjugation E2 protein (RCE1)
Identifier: 19.2.2.3.3
Parent bin: Protein homeostasis > ubiquitin-proteasome system > ubiquitin-fold protein conjugation > RUB/NEDD8 conjugation (neddylation)
